Organism: Ceratophyllum demersum
Source: MapMan bin assignment (PLAZA 5.0)

Genes assigned to this bin (5):
CDE01G0087, CDE02G1321, CDE04G3286, CDE06G0111, CDE07G0975

MapMan bin: Protein modification > phosphorylation > CMGC protein kinase superfamily > CK-II protein kinase heterodimer > catalytic subunit alpha
Identifier: 18.4.3.9.1
Parent bin: Protein modification > phosphorylation > CMGC protein kinase superfamily > CK-II protein kinase heterodimer
